Protein glycosylation in Mycobacterium terramassiliense

Class: Protein modification. Proteins placed by automatic annotation (unreviewed entries).

Other members. Genes: MTAB308_4465 (A0A2U3NHM5)
